Target: Rnf182
Organism: Mus musculus (translated from human by orthology)
Evidence: text mining, prediction, high-throughput screens or automatic expansion of pathway diagrams; not curated as such by hand
Identifier: Q8C432
Protein name: E3 ubiquitin-protein ligase RNF182

Text-mined or predicted regulation:
Transcription factors without a cited paper, each regulates transcription of Rnf182: Cebpa, Ctcf, E2f1, Egr1, Fos, Gata2, Hnf4a, Mitf, Prdm14, Stat1, Tfap2c, Tp53, Znf263 [PAZAR, DoRothEA confidence D]; Ep300 [ENCODE-distal]; Gata3 [JASPAR, PAZAR, DoRothEA confidence C]; Sox6, Zeb2 [ReMap, DoRothEA confidence D]